# Inositol phosphate metabolism - Solea senegalensis (Senegalese sole)
KEGG pathway ssen00562
Organism: Solea senegalensis (Senegalese sole) (Eukaryotes > Animals > Fishes > other Teleostei)
Projected from a reference pathway through KEGG orthologs, so not all of it need apply to this organism.
Class: Metabolism > Carbohydrate metabolism

[Inositol phosphate metabolism, PI=> PIP2 => Ins(1,4,5)P3 => Ins(1,3,4,5)P4 (module M00130, complete in this genome)]
(1) 1-Phosphatidyl-D-myo-inositol => 1-Phosphatidyl-1D-myo-inositol 4-phosphate. ATP + 1-Phosphatidyl-D-myo-inositol <=> ADP + 1-Phosphatidyl-1D-myo-inositol 4-phosphate (R03361, EC 2.7.1.67). Catalysed by phosphatidylinositol 4-kinase A: pi4kab (122769559), pi4kaa (122783923); phosphatidylinositol 4-kinase type 2: pi4k2b (122771343), pi4k2a (122771357); phosphatidylinositol 4-kinase B: 122786613.
(2) 1-Phosphatidyl-1D-myo-inositol 4-phosphate => 1-Phosphatidyl-D-myo-inositol 4,5-bisphosphate. ATP + 1-Phosphatidyl-1D-myo-inositol 4-phosphate <=> ADP + 1-Phosphatidyl-D-myo-inositol 4,5-bisphosphate (R03469, EC 2.7.1.68). Catalysed by 1-phosphatidylinositol-4-phosphate 5-kinase: 122774818, 122779110, 122786940; phosphatidylinositol-4-phosphate 5-kinase-like protein 1: 122769162, pip5kl1 (122787003).
(3) 1-Phosphatidyl-D-myo-inositol 4,5-bisphosphate => D-myo-Inositol 1,4,5-trisphosphate. 1-Phosphatidyl-D-myo-inositol 4,5-bisphosphate + H2O <=> D-myo-Inositol 1,4,5-trisphosphate + 1,2-Diacyl-sn-glycerol (R03435, EC 3.1.4.11). Catalysed by phosphatidylinositol phospholipase C, gamma-1: plcg1 (122777504), 122781292; phosphatidylinositol phospholipase C, delta: 122759017, plcd3b (122759331), 122774430, plcd1a (122775745), 122776474, 122784713, plcd3a (122785161); phosphatidylinositol phospholipase C, beta: plcb2 (122765502), plcb3 (122765902), 122781695, 122783981, 122784068; phosphatidylinositol phospholipase C, epsilon: plce1 (122758993); phosphatidylinositol phospholipase C, eta: plch1 (122761964), plch2b (122768037), plch2a (122776745).
(4) D-myo-Inositol 1,4,5-trisphosphate => 1D-myo-Inositol 1,3,4,5-tetrakisphosphate. ATP + D-myo-Inositol 1,4,5-trisphosphate <=> ADP + 1D-myo-Inositol 1,3,4,5-tetrakisphosphate (R03433, EC 2.7.1.127). Catalysed by 1D-myo-inositol-triphosphate 3-kinase: itpkcb (122773215), si:ch73-22a13.3 (122778965), itpka (122782754), itpkb (122784150).

[Inositol phosphate metabolism, Ins(1,3,4,5)P4 => Ins(1,3,4)P3 => myo-inositol (module M00131, complete in this genome)]
(1) 1D-myo-Inositol 1,3,4,5-tetrakisphosphate => 1D-myo-Inositol 1,3,4-trisphosphate. 1D-myo-Inositol 1,3,4,5-tetrakisphosphate + H2O <=> 1D-myo-Inositol 1,3,4-trisphosphate + Orthophosphate (R03430, EC 3.1.3.56). Catalysed by inositol polyphosphate 5-phosphatase INPP5A: inpp5l (122770122), 122781674; inositol polyphosphate 5-phosphatase INPP5J/K: inpp5jb (122769662), inpp5ka (122773474), inpp5kb (122780180), inpp5ja (122781940).
(2) 1D-myo-Inositol 1,3,4-trisphosphate => D-myo-Inositol 3,4-bisphosphate. 1D-myo-Inositol 1,3,4-trisphosphate + H2O <=> D-myo-Inositol 3,4-bisphosphate + Orthophosphate (R03427, EC 3.1.3.57). Catalysed by inositol polyphosphate 1-phosphatase: inpp1 (122767990).
(3) D-myo-Inositol 3,4-bisphosphate => 1D-myo-Inositol 3-phosphate. D-myo-Inositol 3,4-bisphosphate + H2O <=> 1D-myo-Inositol 3-phosphate + Orthophosphate (R04372, EC 3.1.3.66). Catalysed by inositol polyphosphate-4-phosphatase: inpp4aa (122759267), inpp4b (122771265), 122784848.
(4) 1D-myo-Inositol 3-phosphate => myo-Inositol. 1D-myo-Inositol 3-phosphate + H2O <=> myo-Inositol + Orthophosphate (R01187, EC 3.1.3.25). Catalysed by myo-inositol-1(or 4)-monophosphatase: 122771021.

[Inositol phosphate metabolism, Ins(1,3,4)P3 => phytate (module M00132, complete in this genome)]
(1) 1D-myo-Inositol 1,3,4-trisphosphate => 1D-myo-Inositol 1,3,4,6-tetrakisphosphate. ATP + 1D-myo-Inositol 1,3,4-trisphosphate <=> ADP + 1D-myo-Inositol 1,3,4,6-tetrakisphosphate (R03429, EC 2.7.1.159). Catalysed by inositol-1,3,4-trisphosphate 5/6-kinase / inositol-tetrakisphosphate 1-kinase: 122773178, itpk1b (122782661).
(2) 1D-myo-Inositol 1,3,4,6-tetrakisphosphate => 1D-myo-Inositol 1,3,4,5,6-pentakisphosphate. ATP + 1D-myo-Inositol 1,3,4,6-tetrakisphosphate <=> ADP + 1D-myo-Inositol 1,3,4,5,6-pentakisphosphate (R03478, EC 2.7.1.140). Catalysed by inositol-polyphosphate multikinase: ipmkb (122758975).
(3) 1D-myo-Inositol 1,3,4,5,6-pentakisphosphate => Phytic acid. Phytic acid + ADP <=> 1D-myo-Inositol 1,3,4,5,6-pentakisphosphate + ATP (R05202, EC 2.7.1.158). Catalysed by inositol-pentakisphosphate 2-kinase: ippk (122768173).

[Further reactions]
  1-Phosphatidyl-D-myo-inositol => Inositol 1-phosphate. 1-Phosphatidyl-D-myo-inositol + H2O <=> Inositol 1-phosphate + 1,2-Diacyl-sn-glycerol (R03332, EC 3.1.4.11, 4.6.1.13). Catalysed by phosphatidylinositol phospholipase C, gamma-1: plcg1, 122781292; 1-phosphatidylinositol phosphodiesterase: 122786106; phosphatidylinositol phospholipase C, delta: 122759017, plcd3b, 122774430, plcd1a, 122776474, 122784713, plcd3a; phosphatidylinositol phospholipase C, beta: plcb2, plcb3, 122781695, 122783981, 122784068; phosphatidylinositol phospholipase C, epsilon: plce1; phosphatidylinositol phospholipase C, eta: plch1, plch2b, plch2a.
  Inositol 1-phosphate => myo-Inositol. Inositol 1-phosphate + H2O <=> myo-Inositol + Orthophosphate (R01185, EC 3.1.3.25). Catalysed by myo-inositol-1(or 4)-monophosphatase: 122771021.
  3-Oxopropanoate => Acetyl-CoA. 3-Oxopropanoate + CoA + NAD+ <=> Acetyl-CoA + CO2 + NADH + H+ (R00705, EC 1.2.1.18, 1.2.1.27). Catalysed by malonate-semialdehyde dehydrogenase (acetylating) / methylmalonate-semialdehyde dehydrogenase: aldh6a1 (122783638).
  3-Oxopropanoate => Acetyl-CoA. 3-Oxopropanoate + CoA + NADP+ <=> Acetyl-CoA + CO2 + NADPH + H+ (R00706, EC 1.2.1.18). Catalysed by malonate-semialdehyde dehydrogenase (acetylating) / methylmalonate-semialdehyde dehydrogenase: aldh6a1.
  Glycerone phosphate => D-Glyceraldehyde 3-phosphate. D-Glyceraldehyde 3-phosphate <=> Glycerone phosphate (R01015, EC 5.3.1.1). Catalysed by triosephosphate isomerase (TIM): tpi1b (122775120), 122786665.
  myo-Inositol => D-Glucuronate. myo-Inositol + Oxygen <=> D-Glucuronate + H2O (R01184, EC 1.13.99.1). Catalysed by inositol oxygenase: miox (122775966).
  myo-Inositol => 1-Phosphatidyl-D-myo-inositol. CDP-diacylglycerol + myo-Inositol <=> CMP + 1-Phosphatidyl-D-myo-inositol (R01802, EC 2.7.8.11). Catalysed by CDP-diacylglycerol--inositol 3-phosphatidyltransferase: cdipt (122784687).
  1-Phosphatidyl-D-myo-inositol => 1-Phosphatidyl-1D-myo-inositol 3-phosphate. ATP + 1-Phosphatidyl-D-myo-inositol <=> ADP + 1-Phosphatidyl-1D-myo-inositol 3-phosphate (R03362, EC 2.7.1.137, 2.7.1.154). Catalysed by phosphatidylinositol 3-kinase: pik3c3 (122761944); phosphatidylinositol-4-phosphate 3-kinase: pik3c2b (122768671), pik3c2a (122776457), pik3c2g (122776471).
  1-Phosphatidyl-1D-myo-inositol 3-phosphate => 1-Phosphatidyl-D-myo-inositol. 1-Phosphatidyl-1D-myo-inositol 3-phosphate + H2O <=> 1-Phosphatidyl-D-myo-inositol + Orthophosphate (R03363, EC 3.1.3.64, 3.1.3.67). Catalysed by myotubularin: mtm1 (122766638); phosphatidylinositol-3,4,5-trisphosphate 3-phosphatase and dual-specificity protein phosphatase PTEN: ptenb (122759073), 122781753.
  Phosphatidylinositol-3,4,5-trisphosphate => 1-Phosphatidyl-D-myo-inositol 4,5-bisphosphate. Phosphatidylinositol-3,4,5-trisphosphate + H2O <=> 1-Phosphatidyl-D-myo-inositol 4,5-bisphosphate + Orthophosphate (R04513, EC 3.1.3.67). Catalysed by phosphatidylinositol-3,4,5-trisphosphate 3-phosphatase and dual-specificity protein phosphatase PTEN: ptenb, 122781753.
  1-Phosphatidyl-D-myo-inositol 4,5-bisphosphate => 1-Phosphatidyl-1D-myo-inositol 4-phosphate. 1-Phosphatidyl-D-myo-inositol 4,5-bisphosphate + H2O <=> 1-Phosphatidyl-1D-myo-inositol 4-phosphate + Orthophosphate (R04404, EC 3.1.3.36). Catalysed by inositol polyphosphate 5-phosphatase INPP5B/F: inpp5b (122774448), ocrl (122778243); inositol polyphosphate 5-phosphatase INPP5E: inpp5e (122769354); synaptojanin: synj1 (122779361).
  1-Phosphatidyl-1D-myo-inositol 4-phosphate => 1-Phosphatidyl-1D-myo-inositol 3,4-bisphosphate. ATP + 1-Phosphatidyl-1D-myo-inositol 4-phosphate <=> ADP + 1-Phosphatidyl-1D-myo-inositol 3,4-bisphosphate (R05795, EC 2.7.1.154). Catalysed by phosphatidylinositol-4-phosphate 3-kinase: pik3c2b, pik3c2a, pik3c2g.
  1-Phosphatidyl-1D-myo-inositol 3,4-bisphosphate => 1-Phosphatidyl-1D-myo-inositol 3-phosphate. 1-Phosphatidyl-1D-myo-inositol 3,4-bisphosphate + H2O <=> 1-Phosphatidyl-1D-myo-inositol 3-phosphate + Orthophosphate (R07299, EC 3.1.3.66). Catalysed by inositol polyphosphate-4-phosphatase: inpp4aa, inpp4b, 122784848.
  1-Phosphatidyl-1D-myo-inositol 3-phosphate => 1-Phosphatidyl-1D-myo-inositol 3,5-bisphosphate. ATP + 1-Phosphatidyl-1D-myo-inositol 3-phosphate <=> ADP + 1-Phosphatidyl-1D-myo-inositol 3,5-bisphosphate (R05802, EC 2.7.1.150). Catalysed by 1-phosphatidylinositol-3-phosphate 5-kinase: pikfyve (122760035).
  1-Phosphatidyl-1D-myo-inositol 3,5-bisphosphate => 1-Phosphatidyl-1D-myo-inositol 5-phosphate. 1-Phosphatidyl-1D-myo-inositol 3,5-bisphosphate + H2O <=> 1-Phosphatidyl-1D-myo-inositol 5-phosphate + Orthophosphate (R10928, EC 3.1.3.95). Catalysed by myotubularin: mtm1; myotubularin-related protein 1/2: mtmr1a (122767014), mtmr2 (122780153); myotubularin-related protein 3/4: mtmr3 (122769296), mtmr4 (122780066); myotubularin-related protein 6/7/8: mtmr7b (122761985), 122764994, mtmr7a (122778845), mtmr6 (122779987); myotubularin-related protein 14: mtmr14 (122767941).
  1-Phosphatidyl-1D-myo-inositol 5-phosphate => 1-Phosphatidyl-D-myo-inositol 4,5-bisphosphate. ATP + 1-Phosphatidyl-1D-myo-inositol 5-phosphate <=> ADP + 1-Phosphatidyl-D-myo-inositol 4,5-bisphosphate (R05803, EC 2.7.1.149). Catalysed by 1-phosphatidylinositol-5-phosphate 4-kinase: 122767794, pip4k2aa (122768481), 122770743, pip4k2ca (122777509).
  1-Phosphatidyl-D-myo-inositol 4,5-bisphosphate => Phosphatidylinositol-3,4,5-trisphosphate. ATP + 1-Phosphatidyl-D-myo-inositol 4,5-bisphosphate <=> ADP + Phosphatidylinositol-3,4,5-trisphosphate (R04545, EC 2.7.1.153). Catalysed by phosphatidylinositol-4,5-bisphosphate 3-kinase catalytic subunit alpha/beta/delta: pik3cb (122762441), 122769560, pik3cd (122777616), 122781096; phosphatidylinositol-4,5-bisphosphate 3-kinase catalytic subunit gamma: pik3cg (122767177), si:rp71-17i16.5 (122777271).
  Phosphatidylinositol-3,4,5-trisphosphate => 1-Phosphatidyl-1D-myo-inositol 3,4-bisphosphate. Phosphatidylinositol-3,4,5-trisphosphate + H2O <=> 1-Phosphatidyl-1D-myo-inositol 3,4-bisphosphate + Orthophosphate (R09827, EC 3.1.3.36, 3.1.3.86). Catalysed by inositol polyphosphate 5-phosphatase INPP5B/F: inpp5b, ocrl; phosphatidylinositol-3,4,5-trisphosphate 5-phosphatase 1: inpp5d (122781224); phosphatidylinositol-3,4,5-trisphosphate 5-phosphatase 2: inppl1a (122773171), inppl1b (122778596); inositol polyphosphate 5-phosphatase INPP5E: inpp5e; synaptojanin: synj1.
  1-Phosphatidyl-1D-myo-inositol 3,5-bisphosphate => 1-Phosphatidyl-1D-myo-inositol 3-phosphate. 1-Phosphatidyl-1D-myo-inositol 3,5-bisphosphate + H2O <=> 1-Phosphatidyl-1D-myo-inositol 3-phosphate + Orthophosphate (R12124, EC 3.1.3.-). Catalysed by phosphatidylinositol 3,5-bisphosphate 5-phosphatase: fig4a (122783882).
  1-Phosphatidyl-1D-myo-inositol 4-phosphate => 1-Phosphatidyl-D-myo-inositol. 1-Phosphatidyl-1D-myo-inositol 4-phosphate + H2O <=> 1-Phosphatidyl-D-myo-inositol + Orthophosphate (R11680, EC 3.1.3.-). Catalysed by phosphatidylinositol 4-phosphatase: 122774941, sacm1la (122786720); phosphatidylinositol 4-phosphatase: inpp5f (122781713).
  D-myo-Inositol 1,4,5-trisphosphate => 1D-myo-Inositol 1,4-bisphosphate. D-myo-Inositol 1,4,5-trisphosphate + H2O <=> 1D-myo-Inositol 1,4-bisphosphate + Orthophosphate (R03394, EC 3.1.3.56). Catalysed by inositol polyphosphate 5-phosphatase INPP5A: inpp5l, 122781674; inositol polyphosphate 5-phosphatase INPP5J/K: inpp5jb, inpp5ka, inpp5kb, inpp5ja.
  1D-myo-Inositol 1,4-bisphosphate => myo-Inositol 4-phosphate. 1D-myo-Inositol 1,4-bisphosphate + H2O <=> myo-Inositol 4-phosphate + Orthophosphate (R03393, EC 3.1.3.57). Catalysed by inositol polyphosphate 1-phosphatase: inpp1.
  myo-Inositol 4-phosphate => myo-Inositol. myo-Inositol 4-phosphate + H2O <=> myo-Inositol + Orthophosphate (R01186, EC 3.1.3.25). Catalysed by myo-inositol-1(or 4)-monophosphatase: 122771021.
  D-myo-Inositol 1,4,5-trisphosphate => 1D-myo-Inositol 1,4,5,6-tetrakisphosphate. ATP + D-myo-Inositol 1,4,5-trisphosphate <=> ADP + 1D-myo-Inositol 1,4,5,6-tetrakisphosphate (R05800, EC 2.7.1.151). Catalysed by inositol-polyphosphate multikinase: ipmkb.
  1D-myo-Inositol 1,4,5,6-tetrakisphosphate => 1D-myo-Inositol 1,3,4,5,6-pentakisphosphate. ATP + 1D-myo-Inositol 1,4,5,6-tetrakisphosphate <=> ADP + 1D-myo-Inositol 1,3,4,5,6-pentakisphosphate (R05801, EC 2.7.1.151). Catalysed by inositol-polyphosphate multikinase: ipmkb.
  1D-myo-Inositol 1,3,4,5-tetrakisphosphate => D-myo-Inositol 1,4,5-trisphosphate. 1D-myo-Inositol 1,3,4,5-tetrakisphosphate + H2O <=> D-myo-Inositol 1,4,5-trisphosphate + Orthophosphate (R03434, EC 3.1.3.62). Catalysed by multiple inositol-polyphosphate phosphatase / 2,3-bisphosphoglycerate 3-phosphatase: minpp1b (122759393), minpp1a (122781461).
  1D-myo-Inositol 1,3,4-trisphosphate => 1D-myo-Inositol 1,3,4,5-tetrakisphosphate. ATP + 1D-myo-Inositol 1,3,4-trisphosphate <=> ADP + 1D-myo-Inositol 1,3,4,5-tetrakisphosphate (R03428, EC 2.7.1.159). Catalysed by inositol-1,3,4-trisphosphate 5/6-kinase / inositol-tetrakisphosphate 1-kinase: 122773178, itpk1b.
  Phytic acid => 1-Diphosinositol pentakisphosphate. ATP + Phytic acid <=> ADP + 1-Diphosinositol pentakisphosphate (R05799, EC 2.7.4.24). Catalysed by inositol-hexakisphosphate/diphosphoinositol-pentakisphosphate 1-kinase: ppip5k1a (122772294), ppip5k1b (122775598).
  5-PP-InsP5 => 1D-myo-Inositol 1,5-bis(diphosphate) 2,3,4,6-tetrakisphosphate. ATP + 5-PP-InsP5 <=> ADP + 1D-myo-Inositol 1,5-bis(diphosphate) 2,3,4,6-tetrakisphosphate (R08964, EC 2.7.4.24). Catalysed by inositol-hexakisphosphate/diphosphoinositol-pentakisphosphate 1-kinase: ppip5k1a, ppip5k1b.
  D-myo-Inositol 1,3-bisphosphate => Inositol 1-phosphate. D-myo-Inositol 1,3-bisphosphate + H2O <=> Inositol 1-phosphate + Orthophosphate (R03330, EC 3.1.3.64). Catalysed by myotubularin: mtm1.
  1D-myo-Inositol 3,4,5,6-tetrakisphosphate <=> 1D-myo-Inositol 1,3,4,5,6-pentakisphosphate. ATP + 1D-myo-Inositol 3,4,5,6-tetrakisphosphate <=> ADP + 1D-myo-Inositol 1,3,4,5,6-pentakisphosphate (R03479, EC 2.7.1.134). Catalysed by inositol-1,3,4-trisphosphate 5/6-kinase / inositol-tetrakisphosphate 1-kinase: 122773178, itpk1b.
  D-Glucose 6-phosphate <=> 1D-myo-Inositol 3-phosphate (R07324, EC 5.5.1.4). Catalysed by myo-inositol-1-phosphate synthase: 122783401.

[Modules complete in this genome]
  Inositol phosphate metabolism, PI=> PIP2 => Ins(1,4,5)P3 => Ins(1,3,4,5)P4 (M00130)
  Inositol phosphate metabolism, Ins(1,3,4,5)P4 => Ins(1,3,4)P3 => myo-inositol (M00131)
  Inositol phosphate metabolism, Ins(1,3,4)P3 => phytate (M00132)
